Organism: Prevotella histicola F0411. Proteins placed by automatic annotation (unreviewed entries).

Member: coproporphyrinogen III oxidase (coproporphyrin-forming) (EC 1.3.3.15). Genes: HMPREF9138_00835 (G6AF67)
  coproporphyrinogen III + 3 O2 = coproporphyrin III + 3 H2O2 [RHEA:43436]

Pathway: protoheme biosynthesis (porphyrin-containing compound metabolism) in Prevotella histicola F0411.
